One subsystem of EMBL GEMs Thiothrix nivea DSM 5205, a genome-scale metabolic model of Thiothrix nivea DSM 5205: 10 reactions and 11 genes.
The model file names no subsystems; reactions are grouped by the subsystem or pathway that their identifiers have in BiGG, VMH, KEGG or MetaCyc, so a group may be only a fragment of its pathway.

- Glycolaldehyde + H2O + NAD+ -> Glycolate + 2 H+ + NADH in the cytosol. Glycolaldehyde dehydrogenase (EC 1.2.1.21), no gene assigned.
- ATP + 2 Amino 4 hydroxy 6 hydroxymethyl 7 8 dihydropteridine -> AMP + H+ + 2 Amino 4 hydroxy 6 hydroxymethyl 7 8 dihydropteridine diphosphate in the cytosol. 2-amino-4-hydroxy-6-hydroxymethyldihydropteridine diphosphokinase, encoded by WP_002707788.1.
- 4-Aminobenzoate + 2 Amino 4 hydroxy 6 hydroxymethyl 7 8 dihydropteridine diphosphate -> Dihydropteroate + Diphosphate in the cytosol. Dihydropteroate synthase (EC 2.5.1.15), encoded by WP_002708000.1.
- 5-Formyltetrahydrofolate + H+ -> H2O + 5,10-Methenyltetrahydrofolate in the cytosol. Aminomethyltransferase (EC 2.1.2.10), encoded by WP_002708057.1.
- H2O + 5,10-Methenyltetrahydrofolate <-> 10-Formyltetrahydrofolate + H+ in the cytosol. Methenyltetrahydrofolate cyclohydrolase (EC 3.5.4.9), encoded by WP_002710468.1.
- 10-Formyltetrahydrofolate + H2O -> Formate + H+ + 5,6,7,8-Tetrahydrofolate in the cytosol. Formyltetrahydrofolate deformylase (EC 3.5.1.10), encoded by WP_002709248.1.
- Glycine + NAD+ + 5,6,7,8-Tetrahydrofolate -> CO2 + 5,10-Methylenetetrahydrofolate + NADH + Ammonium in the cytosol. Glycine Cleavage System (EC 2.1.2.10), encoded by WP_002707074.1 and WP_002707146.1 and WP_002707147.1 and WP_002707148.1.
- 5,10-Methylenetetrahydrofolate + NADP+ <-> 5,10-Methenyltetrahydrofolate + NADPH in the cytosol. Methylenetetrahydrofolate dehydrogenase (NADP) (EC 1.5.1.5), encoded by WP_002710468.1.
- H2O + 5,10-Methenyltetrahydrofolate -> 5-Formyltetrahydrofolate + H+ in the cytosol. Tetrahydrofolate aminomethyltransferase (EC 2.1.2.10), encoded by WP_002707492.1.
- 2 H+ + 5,10-Methylenetetrahydrofolate + NADPH -> 5-Methyltetrahydrofolate + NADP+ in the cytosol. 5 10 methylenetetrahydrofolatereductase  NADPH (EC 1.5.1.20), encoded by WP_002709018.1.

Subsystem: Folate Metabolism